Cytoskeleton organisation > microtubular network > alpha-beta-Tubulin heterodimer
Solanum lycopersicum, MapMan bin assignment (PLAZA 5.0)

Identifier: 20.1.1
Parent bin: Cytoskeleton organisation > microtubular network
Child terms with annotated genes: Cytoskeleton organisation > microtubular network > alpha-beta-Tubulin heterodimer > component alpha-Tubulin (4); Cytoskeleton organisation > microtubular network > alpha-beta-Tubulin heterodimer > component beta-Tubulin (10)

Cytoskeleton organisation > microtubular network > alpha-beta-Tubulin heterodimer > component alpha-Tubulin (4):
- LOC101244864 (tubulin alpha chain)
- LOC101255154 (tubulin alpha chain-like)
- LOC101254013 (tubulin alpha-3 chain)
- LOC101248155 (tubulin alpha-3 chain-like)

Cytoskeleton organisation > microtubular network > alpha-beta-Tubulin heterodimer > component beta-Tubulin (10):
LOC101248956, LOC101251552, LOC101252240, LOC101265829, Solyc03g118760.4, Solyc06g005910.4, Solyc06g076640.3, Solyc10g080940.3, Solyc10g085020.3, TUB
